L-serine biosynthesis in Oleiphilus messinensis

Class: Amino-acid biosynthesis. Proteins placed by automatic annotation (unreviewed entries).

Sub-pathway: L-serine from 3-phospho-D-glycerate
Step 1 of 3: phosphoglycerate dehydrogenase (EC 1.1.1.95); 2-oxoglutarate reductase (EC 1.1.1.399). Genes: OLMES_1753 (A0A1Y0I5R5), OLMES_4166 (A0A1Y0ICA0)
  (2R)-3-phosphoglycerate + NAD(+) = 3-phosphooxypyruvate + NADH + H(+) [RHEA:12641]
  (R)-2-hydroxyglutarate + NAD(+) = 2-oxoglutarate + NADH + H(+) [RHEA:49612]
Step 2 of 3: phosphoserine transaminase (EC 2.6.1.52). Genes: OLMES_0435 (A0A1Y0I2V4)
  O-phospho-L-serine + 2-oxoglutarate = 3-phosphooxypyruvate + L-glutamate [RHEA:14329]
Step 3 of 3: phosphoserine phosphatase (EC 3.1.3.3). Genes: OLMES_1811 (A0A1Y0I8S4)
  O-phospho-D-serine + H2O = D-serine + phosphate [RHEA:24873]
  O-phospho-L-serine + H2O = L-serine + phosphate [RHEA:21208]
